# D-Amino acid metabolism - Nitrosospira lacus
KEGG pathway nlc00470
Organism: Nitrosospira lacus (Prokaryotes > Bacteria > Betaproteobacteria > Nitrosospira)
Genes are placed on KEGG's reference pathway by orthology. The organism may not use every step.
Class: Metabolism > Metabolism of other amino acids

Reactions
* D-Ornithine <=> 5-Amino-2-oxopentanoic acid. D-Ornithine + 2-Oxo acid <=> 5-Amino-2-oxopentanoic acid + D-Amino acid (R02459, EC 2.6.1.21). Catalysed by D-alanine transaminase: EBAPG3_013210.
* D-Arginine <=> 5-Guanidino-2-oxopentanoate. D-Arginine + 2-Oxo acid <=> 5-Guanidino-2-oxopentanoate + D-Amino acid (R02924, EC 2.6.1.21). Catalysed by D-alanine transaminase: EBAPG3_013210.
* L-Alanine <=> D-Alanine (R00401, EC 5.1.1.1). Catalysed by alanine racemase: alr (EBAPG3_013570).
* D-Alanine <=> Pyruvate. D-Alanine + 2-Oxoglutarate <=> Pyruvate + D-Glutamate (R01148, EC 2.6.1.21). Catalysed by D-alanine transaminase: EBAPG3_013210.
* D-Alanine => D-Alanyl-D-alanine. ATP + 2 D-Alanine <=> ADP + Orthophosphate + D-Alanyl-D-alanine (R01150, EC 6.3.2.4). Catalysed by D-alanine-D-alanine ligase: EBAPG3_000805.
* D-Alanine <=> Pyruvate. D-Amino acid + Pyruvate <=> 2-Oxo acid + D-Alanine (R01344, EC 2.6.1.21). Catalysed by D-alanine transaminase: EBAPG3_013210.
* D-Glutamate => UDP-N-acetylmuramoyl-L-alanyl-D-glutamate. ATP + UDP-N-acetylmuramoyl-L-alanine + D-Glutamate <=> ADP + Orthophosphate + UDP-N-acetylmuramoyl-L-alanyl-D-glutamate (R02783, EC 6.3.2.9). Catalysed by UDP-N-acetylmuramoylalanine--D-glutamate ligase: EBAPG3_000830.
* D-Phenylalanine <=> Phenylpyruvate. D-Phenylalanine + 2-Oxoglutarate <=> Phenylpyruvate + D-Glutamate (R01582, EC 2.6.1.21). Catalysed by D-alanine transaminase: EBAPG3_013210.
* LL-2,6-Diaminoheptanedioate <=> meso-2,6-Diaminoheptanedioate (R02735, EC 5.1.1.7). Catalysed by diaminopimelate epimerase: EBAPG3_003665.
* meso-2,6-Diaminoheptanedioate => L-Lysine. meso-2,6-Diaminoheptanedioate <=> L-Lysine + CO2 (R00451, EC 4.1.1.20). Catalysed by diaminopimelate decarboxylase: EBAPG3_003080, lysA (EBAPG3_004860).
* D-Lysine => 6-Amino-2-oxohexanoate. D-Lysine + 2-Oxo acid <=> 6-Amino-2-oxohexanoate + D-Amino acid (R02851, EC 2.6.1.21). Catalysed by D-alanine transaminase: EBAPG3_013210.
